Organism: Avicennia marina
Source: MapMan bin assignment (PLAZA 5.0)

Helicase (1):
MSTRG.10871

R-loop removal (9):
MSTRG.20463, MSTRG.4714, MSTRG.7875, MSTRG.9435, MSTRG.25999, MSTRG.23987, MSTRG.618, MSTRG.17494, MSTRG.420

MapMan bin: RNA biosynthesis > RNA polymerase II-dependent transcription > transcription termination
Identifier: 15.3.6
Parent bin: RNA biosynthesis > RNA polymerase II-dependent transcription
Child terms with annotated genes: RNA biosynthesis > RNA polymerase II-dependent transcription > transcription termination > helicase (SEN1) (1); RNA biosynthesis > RNA polymerase II-dependent transcription > transcription termination > R-loop removal (9)
